A KEGG organism pathway
Organism: Polaribacter sp. Q13 (Prokaryotes > Bacteria > Bacteroidota > Polaribacter)
Projected from a reference pathway through KEGG orthologs, so not all of it need apply to this organism.

## Reactions
- L-Selenocysteine => L-Alanine + Hydrogen selenide. L-Selenocysteine + Reduced acceptor <=> Hydrogen selenide + L-Alanine + Acceptor (R03599, EC 4.4.1.16). Catalysed by cysteine desulfurase / selenocysteine lyase: JOP69_12095.
- Selenate => Adenylyl selenate. ATP + Selenate <=> Diphosphate + Adenylyl selenate (R04929, EC 2.7.7.4). Catalysed by sulfate adenylyltransferase subunit 1: JOP69_15015; sulfate adenylyltransferase subunit 2: cysD (JOP69_15010).
- L-Selenocystathionine => Selenohomocysteine. L-Selenocystathionine + H2O <=> Selenohomocysteine + Ammonia + Pyruvate (R04941, EC 4.4.1.13). Catalysed by cysteine-S-conjugate beta-lyase: JOP69_06755, JOP69_13675.
- Selenohomocysteine => L-Selenomethionine. Selenohomocysteine + 5-Methyltetrahydropteroyltri-L-glutamate <=> L-Selenomethionine + Tetrahydropteroyltri-L-glutamate (R09365, EC 2.1.1.13). Catalysed by 5-methyltetrahydrofolate--homocysteine methyltransferase: JOP69_15055, metH (JOP69_15070).
- L-Selenomethionine => Methaneselenol. L-Selenomethionine + H2O <=> Methaneselenol + Ammonia + 2-Oxobutanoate (R04770, EC 4.4.1.11). Catalysed by methionine-gamma-lyase: JOP69_09545.
- L-Selenomethionine => Selenomethionyl-tRNA(Met). ATP + L-Selenomethionine + tRNA(Met) <=> AMP + Diphosphate + Selenomethionyl-tRNA(Met) (R04773, EC 6.1.1.10). Catalysed by methionyl-tRNA synthetase: metG (JOP69_11785).
- Selenite => Hydrogen selenide. Hydrogen selenide + 3 NADP+ + 3 H2O <=> Selenite + 3 NADPH + 5 H+ (R03596, EC 1.8.1.9). Catalysed by thioredoxin reductase (NADPH): trxB (JOP69_08455), JOP69_12915, JOP69_15035.
- Methylselenic acid => Methaneselenol. 2 NADPH + 2 H+ + Methylselenic acid <=> 2 NADP+ + 2 H2O + Methaneselenol (R09372, EC 1.8.1.9). Catalysed by thioredoxin reductase (NADPH): trxB, JOP69_12915, JOP69_15035.

The pathway described above: Selenocompound metabolism - Polaribacter sp. Q13
KEGG pathway polq00450
Class: Metabolism > Metabolism of other amino acids
